A KEGG organism pathway
Organism: Niveispirillum cyanobacteriorum (Prokaryotes > Bacteria > Alphaproteobacteria > Niveispirillum)
Derived from the reference map by orthology, which does not show that the pathway is active here.

## Reaction sequence 1 (genes listed for only part of it)
Step 1: GTP => Formamidopyrimidine nucleoside triphosphate. GTP + H2O <=> Formamidopyrimidine nucleoside triphosphate (R00428, EC 3.5.4.16). Catalysed by GTP cyclohydrolase IA: folE (C0V82_09940).
Step 2: Formamidopyrimidine nucleoside triphosphate => 2,5-Diaminopyrimidine nucleoside triphosphate. Formamidopyrimidine nucleoside triphosphate + H2O <=> 2,5-Diaminopyrimidine nucleoside triphosphate + Formate (R05046, EC 3.5.4.16). Catalysed by GTP cyclohydrolase IA: folE.
Step 3: 2,5-Diaminopyrimidine nucleoside triphosphate <=> 2,5-Diamino-6-(5'-triphosphoryl-3',4'-trihydroxy-2'-oxopentyl)-amino-4-oxopyrimidine (R05048, EC 3.5.4.16). Catalysed by GTP cyclohydrolase IA: folE.
Step 4: 2,5-Diamino-6-(5'-triphosphoryl-3',4'-trihydroxy-2'-oxopentyl)-amino-4-oxopyrimidine => 7,8-Dihydroneopterin 3'-triphosphate. 7,8-Dihydroneopterin 3'-triphosphate + H2O <=> 2,5-Diamino-6-(5'-triphosphoryl-3',4'-trihydroxy-2'-oxopentyl)-amino-4-oxopyrimidine (R04639, EC 3.5.4.16). Catalysed by GTP cyclohydrolase IA: folE.
Step 5: 7,8-Dihydroneopterin 3'-triphosphate => Dihydroneopterin phosphate. Reaction R04638. No gene is listed for this step.
Step 6: Dihydroneopterin phosphate => 7,8-Dihydroneopterin. Reaction R04621. No gene is listed for this step.
Alternative to steps 5-6: 7,8-Dihydroneopterin 3'-triphosphate => 7,8-Dihydroneopterin. 7,8-Dihydroneopterin 3'-triphosphate + 3 H2O <=> 7,8-Dihydroneopterin + 3 Orthophosphate (R04620, EC 3.1.3.1). Catalysed by alkaline phosphatase: C0V82_18880; alkaline phosphatase D: C0V82_11740, C0V82_17495, C0V82_21525.
Step 7: 7,8-Dihydroneopterin => 6-(Hydroxymethyl)-7,8-dihydropterin. 7,8-Dihydroneopterin <=> Glycolaldehyde + 6-(Hydroxymethyl)-7,8-dihydropterin (R03504, EC 4.1.2.25). Catalysed by 7,8-dihydroneopterin aldolase/epimerase/oxygenase: C0V82_07260, C0V82_10205.
Step 8: 6-(Hydroxymethyl)-7,8-dihydropterin => 6-Hydroxymethyl-7,8-dihydropterin diphosphate. ATP + 6-(Hydroxymethyl)-7,8-dihydropterin <=> AMP + 6-Hydroxymethyl-7,8-dihydropterin diphosphate (R03503, EC 2.7.6.3). Catalysed by 2-amino-4-hydroxy-6-hydroxymethyldihydropteridine diphosphokinase: folK (C0V82_02925).
Step 9: From the product of step 7: 6-(Hydroxymethyl)-7,8-dihydropterin => Dihydropteroate. 6-(Hydroxymethyl)-7,8-dihydropterin + 4-Aminobenzoate <=> Dihydropteroate + H2O (R03066, EC 2.5.1.15). Catalysed by dihydropteroate synthase: folP (C0V82_06365).
Step 10: From the product of step 8: 6-Hydroxymethyl-7,8-dihydropterin diphosphate => Dihydropteroate. 6-Hydroxymethyl-7,8-dihydropterin diphosphate + 4-Aminobenzoate <=> Diphosphate + Dihydropteroate (R03067, EC 2.5.1.15). Catalysed by dihydropteroate synthase: folP.
Step 11: Dihydropteroate => Dihydrofolate. ATP + Dihydropteroate + L-Glutamate <=> ADP + Orthophosphate + Dihydrofolate (R02237, EC 6.3.2.12, 6.3.2.17). Catalysed by dihydrofolate synthase / folylpolyglutamate synthase: C0V82_07835.
Step 12: Dihydrofolate <=> Tetrahydrofolate. Tetrahydrofolate + NAD+ <=> Dihydrofolate + NADH + H+ (R00936, EC 1.5.1.3). Catalysed by dihydrofolate reductase: C0V82_08220. Alternatively: Tetrahydrofolate + NADP+ <=> Dihydrofolate + NADPH + H+ (R00939, EC 1.5.1.3). Catalysed by dihydrofolate reductase: C0V82_08220.

## Reaction sequence 2
Step 1: GTP => (8S)-3',8-Cyclo-7,8-dihydroguanosine 5'-triphosphate. GTP + S-Adenosyl-L-methionine + Reduced acceptor <=> (8S)-3',8-Cyclo-7,8-dihydroguanosine 5'-triphosphate + 5'-Deoxyadenosine + L-Methionine + Acceptor (R09394, EC 4.1.99.22). Catalysed by GTP 3',8-cyclase: C0V82_00445.
Step 2: (8S)-3',8-Cyclo-7,8-dihydroguanosine 5'-triphosphate => Precursor Z. (8S)-3',8-Cyclo-7,8-dihydroguanosine 5'-triphosphate + H2O <=> Precursor Z + Diphosphate (R11372, EC 4.6.1.17). Catalysed by cyclic pyranopterin monophosphate synthase: moaC (C0V82_01940).
Step 3: Precursor Z => Molybdopterin. Precursor Z + 2 Thiocarboxy-[sulfur-carrier protein] <=> Molybdopterin + 2 Sulfur-carrier protein (R09395, EC 2.8.1.12). Catalysed by molybdopterin synthase catalytic subunit: C0V82_02175.
Step 4: Molybdopterin => Adenylated molybdopterin. ATP + Molybdopterin <=> Diphosphate + Adenylated molybdopterin (R09726, EC 2.7.7.75). Catalysed by molybdopterin adenylyltransferase: moaB (C0V82_06585).
Step 5: Adenylated molybdopterin => Molybdoenzyme molybdenum cofactor. Adenylated molybdopterin + Molybdate <=> Molybdoenzyme molybdenum cofactor + AMP + H2O (R09735, EC 2.10.1.1). Catalysed by molybdopterin molybdotransferase: C0V82_01945, C0V82_15540.

## Further reactions
GTP => 2,5-Diamino-6-(5-phospho-D-ribosylamino)pyrimidin-4(3H)-one. GTP + 4 H2O <=> Formate + 2,5-Diamino-6-(5-phospho-D-ribosylamino)pyrimidin-4(3H)-one + 2 Orthophosphate (R00425, EC 3.5.4.25). Catalysed by GTP cyclohydrolase II: ribA (C0V82_12520), ribA (C0V82_24110); 3,4-dihydroxy 2-butanone 4-phosphate synthase / GTP cyclohydrolase II: ribB (C0V82_23590).
7,8-Dihydroneopterin => 7,8-Dihydroxanthopterin. 7,8-Dihydroneopterin + Oxygen <=> 7,8-Dihydroxanthopterin + Formate + Glycolaldehyde (R11037, EC 1.13.11.81). Catalysed by 7,8-dihydroneopterin aldolase/epimerase/oxygenase: C0V82_07260, C0V82_10205.
7,8-Dihydroneopterin <=> 7,8-Dihydromonapterin (R11073, EC 5.1.99.8). Catalysed by 7,8-dihydroneopterin aldolase/epimerase/oxygenase: C0V82_07260, C0V82_10205.
Dihydrofolate <=> Folate. Dihydrofolate + NAD+ <=> Folate + NADH + H+ (R02235, EC 1.5.1.3). Catalysed by dihydrofolate reductase: C0V82_08220.
Folate => Tetrahydrofolate. Tetrahydrofolate + 2 NAD+ <=> Folate + 2 NADH + 2 H+ (R00937, EC 1.5.1.3). Catalysed by dihydrofolate reductase: C0V82_08220.
Tetrahydrofolate <=> THF-L-glutamate. ATP + Tetrahydrofolate + L-Glutamate <=> ADP + Orthophosphate + THF-L-glutamate (R00942, EC 6.3.2.17). Catalysed by dihydrofolate synthase / folylpolyglutamate synthase: C0V82_07835.
Folate => Tetrahydrofolate. Tetrahydrofolate + 2 NADP+ <=> Folate + 2 NADPH + 2 H+ (R00940, EC 1.5.1.3). Catalysed by dihydrofolate reductase: C0V82_08220.
Dihydrofolate <=> Folate. Dihydrofolate + NADP+ <=> Folate + NADPH + H+ (R02236, EC 1.5.1.3). Catalysed by dihydrofolate reductase: C0V82_08220.
Tetrahydrobiopterin => 4a-Hydroxytetrahydrobiopterin. L-Phenylalanine + Tetrahydrobiopterin + Oxygen <=> L-Tyrosine + 4a-Hydroxytetrahydrobiopterin (R07211, EC 1.14.16.1). Catalysed by phenylalanine-4-hydroxylase: C0V82_10720.
4a-Hydroxytetrahydrobiopterin => Dihydrobiopterin. 4a-Hydroxytetrahydrobiopterin <=> Dihydrobiopterin + H2O (R04734, EC 4.2.1.96). Catalysed by 4a-hydroxytetrahydrobiopterin dehydratase: C0V82_12065.
7,8-Dihydrobiopterin => Tetrahydrobiopterin. Tetrahydrobiopterin + NADP+ <=> 7,8-Dihydrobiopterin + NADPH + H+ (R11765, EC 1.5.1.3). Catalysed by dihydrofolate reductase: C0V82_08220.
Molybdoenzyme molybdenum cofactor => Guanylyl molybdenum cofactor. Molybdoenzyme molybdenum cofactor + GTP <=> Guanylyl molybdenum cofactor + Diphosphate (R11581, EC 2.7.7.77). Catalysed by molybdenum cofactor guanylyltransferase: C0V82_02335.
Chorismate => 4-Amino-4-deoxychorismate. Chorismate + L-Glutamine <=> 4-Amino-4-deoxychorismate + L-Glutamate (R01716, EC 2.6.1.85). Catalysed by para-aminobenzoate synthetase component I: pabB (C0V82_00225).
THF-polyglutamate <=> THF-polyglutamate. ATP + THF-polyglutamate(n) + L-Glutamate <=> ADP + Orthophosphate + THF-polyglutamate(n+1) (R04241, EC 6.3.2.17). Catalysed by dihydrofolate synthase / folylpolyglutamate synthase: C0V82_07835.

The pathway described above: Folate biosynthesis - Niveispirillum cyanobacteriorum
KEGG pathway ncb00790
Class: Metabolism > Metabolism of cofactors and vitamins

## Modules complete in this genome
Tetrahydrofolate biosynthesis, GTP => THF (M00126)
Molybdenum cofactor biosynthesis, GTP => molybdenum cofactor (M00880)
